Organism: Elachura formosa. Proteins placed by automatic annotation (unreviewed entries).

Sub-pathway: D-glyceraldehyde 3-phosphate and beta-D-fructose 6-phosphate from D-ribose 5-phosphate and D-xylulose 5-phosphate (non-oxidative stage)
Step 2 of 3: transaldolase (EC 2.2.1.2). Genes: Taldo1 (ELAFOR_R12737, A0A851UN54)
  D-sedoheptulose 7-phosphate + D-glyceraldehyde 3-phosphate = D-erythrose 4-phosphate + beta-D-fructose 6-phosphate [RHEA:17053]

Sub-pathway: D-ribulose 5-phosphate from D-glucose 6-phosphate (oxidative stage)
Step 3 of 3: phosphogluconate dehydrogenase (NADP(+)-dependent, decarboxylating) (EC 1.1.1.44). Genes: Pgd (ELAFOR_R09081, A0A851U9A5)
  6-phospho-D-gluconate + NADP(+) = D-ribulose 5-phosphate + CO2 + NADPH [RHEA:10116]

Not placed at a step:
Other members. Genes: Rpia (ELAFOR_R08379, A0A851UAB7), H6pd (ELAFOR_R09076, A0A851UF42)

Pathway: pentose phosphate pathway (carbohydrate degradation) in Elachura formosa.
